A KEGG organism pathway
Organism: Paracoccus sediminicola (Prokaryotes > Bacteria > Alphaproteobacteria > Paracoccus)
The steps and any description are KEGG's general ones. This genome's genes are matched to them by orthology.
Only part of this genome's gene assignments is listed here.

Reactions
- Chloroacetaldehyde => Chloroacetic acid. Chloroacetaldehyde + NAD+ + H2O <=> Chloroacetic acid + NADH + H+ (R05286, EC 1.2.1.3). Catalysed by aldehyde dehydrogenase (NAD+): PAF18_11075.
- Chloroacetic acid => Glycolate. Chloroacetic acid + H2O <=> Glycolate + Hydrochloric acid (R05287, EC 3.8.1.2). Catalysed by 2-haloacid dehalogenase: PAF18_08055.
- trans-3-Chloroallyl aldehyde => trans-3-Chloroacrylic acid. trans-3-Chloroallyl aldehyde + H2O <=> trans-3-Chloroacrylic acid + 2 H+ (R05237, EC 1.2.1.3). Catalysed by aldehyde dehydrogenase (NAD+): PAF18_11075.
- cis-3-Chloroallyl aldehyde => cis-3-Chloroacrylic acid. cis-3-Chloroallyl aldehyde + H2O <=> cis-3-Chloroacrylic acid + 2 H+ (R05238, EC 1.2.1.3). Catalysed by aldehyde dehydrogenase (NAD+): PAF18_11075.

This pathway is Chloroalkane and chloroalkene degradation - Paracoccus sediminicola.
KEGG pathway pdim00625
Class: Metabolism > Xenobiotics biodegradation and metabolism
